MapMan bin: Phytohormone action > signalling peptides > NCRP (non-cysteine-rich-peptide) category > CEP-peptide activity > CEP-precursor polypeptide
Species: Glycine max
Database: MapMan bin assignment (MapMan store resource 533)
Identifier: 11.10.1.3.1
Parent bin: Phytohormone action > signalling peptides > NCRP (non-cysteine-rich-peptide) category > CEP-peptide activity

Genes assigned to this bin (31):
LOC113001686 LOC112997784 glyma.17g176900 glyma.15g085800 glyma.16g108700 LOC100306207 glyma.01g152800 LOC102663577 glyma.09g218000 glyma.11g057300 LOC106796786 glyma.05g083900 glyma.01g185000 glyma.05g084000 glyma.08g118500 LOC100306697 glyma.01g184800 glyma.16g108400 glyma.20g128500 glyma.16g108500 glyma.17g177200 glyma.u000700 glyma.11g057400 glyma.17g176700 LOC100527693
LOC106796755 glyma.13g226600 LOC102667218 LOC112998403 glyma.17g176500 glyma.11g057200
